MapMan bin: Photosynthesis > photophosphorylation > photosystem II > assembly > membrane fusion protein (VIPP)
Species: Anthoceros agrestis
Database: MapMan bin assignment (PLAZA 5.0)
Identifier: 1.1.1.3.24
Parent bin: Photosynthesis > photophosphorylation > photosystem II > assembly

Genes assigned to this bin (2):
- AagrBONN_evm.TU.Sc2ySwM_228.2375
- AagrBONN_evm.TU.Sc2ySwM_228.379
